Organism: Micromonas commoda
Source: MapMan bin assignment (PLAZA 5.0)

Genes assigned to this bin (1):
- MCO12G484

MapMan bin: RNA biosynthesis > RNA polymerase II-dependent transcription > transcription initiation > TFIIf basal transcription factor heterodimer > subunit beta
Identifier: 15.3.3.4.2
Parent bin: RNA biosynthesis > RNA polymerase II-dependent transcription > transcription initiation > TFIIf basal transcription factor heterodimer
